Coenzyme A biosynthesis in Archaeoglobus profundus DSM 5631

Class: Cofactor biosynthesis. Proteins placed by automatic annotation (unreviewed entries).

Sub-pathway: CoA from (R)-pantothenate
Step 3 of 5: phosphopantothenoylcysteine decarboxylase (EC 4.1.1.36); phosphopantothenate--cysteine ligase (CTP) (EC 6.3.2.5). Genes: coaBC (Arcpr_0427, D2RGS0)
  N-[(R)-4-phosphopantothenoyl]-L-cysteine + H(+) = (R)-4'-phosphopantetheine + CO2 [RHEA:16793]
  (R)-4'-phosphopantothenate + L-cysteine + CTP = N-[(R)-4-phosphopantothenoyl]-L-cysteine + CMP + diphosphate + H(+) [RHEA:19397]
Step 4 of 5: pantetheine-phosphate adenylyltransferase (EC 2.7.7.3). Genes: coaD (Arcpr_1738, D2RF89)
  (R)-4'-phosphopantetheine + ATP + H(+) = 3'-dephospho-CoA + diphosphate [RHEA:19801]

Not placed at a step:
Member: aspartate 1-decarboxylase (EC 4.1.1.11). Genes: mfnA (Arcpr_0572, D2RH62)
  L-aspartate + H(+) = beta-alanine + CO2 [RHEA:19497]
Member: 4-phosphopantoate--beta-alanine ligase (EC 6.3.2.36). Genes: Arcpr_0288 (D2RGD3)
  (R)-4-phosphopantoate + beta-alanine + ATP = (R)-4'-phosphopantothenate + AMP + diphosphate + H(+) [RHEA:27930]
Member: pantoate kinase (EC 2.7.1.169). Genes: Arcpr_0431 (D2RGS4)
  (R)-pantoate + ATP = (R)-4-phosphopantoate + ADP + H(+) [RHEA:28246]
Member: GTP-dependent dephospho-CoA kinase (EC 2.7.1.237). Genes: Arcpr_0603 (D2RH93)
  3'-dephospho-CoA + GTP = GDP + CoA + H(+) [RHEA:61156]
Member: 2-dehydropantoate 2-reductase (EC 1.1.1.169). Genes: Arcpr_0108 (D2RFV5)
  (R)-pantoate + NAD(+) = 2-dehydropantoate + NADH + H(+) [RHEA:61292]
  (R)-pantoate + NADP(+) = 2-dehydropantoate + NADPH + H(+) [RHEA:16233]
